Organism: Pisum sativum
Source: MapMan bin assignment (PLAZA 5.0)

Xylosyltransferase (8):
Psat5g057520, Psat3g037560, Psat5g108000, Psat0s679g0040, Psat5g029640, Psat4g036400, Psat4g036360, Psat6g077560

MapMan bin: Cell wall organisation > pectin > xylogalacturonan > biosynthesis
Identifier: 21.3.4.1
Parent bin: Cell wall organisation > pectin > xylogalacturonan
Child terms with annotated genes: Cell wall organisation > pectin > xylogalacturonan > biosynthesis > xylogalacturonan xylosyltransferase (8)
